EMBL GEMs Acinetobacter schindleri ACE: Nitrogen metabolism
Organism: Acinetobacter schindleri ACE
7 reactions and 6 genes.
The model file names no subsystems; reactions are grouped by the subsystem or pathway that their identifiers have in BiGG, VMH, KEGG or MetaCyc, so a group may be only a fragment of its pathway.

1. Allantoinase (ALLTN), EC 3.5.2.5
   Allantoin + H2O → Allantoate + H+  (cytosol)
   Genes: WP_076752876.1

2. Cyanate aminohydrolase (CYNTAH), EC 4.2.1.104
   Cyanate + 3 H+ + Bicarbonate → 2 CO2 + Ammonium  (cytosol)
   Genes: WP_000628076.1

3. Carboxylic acid dissociation (H2CO3D)
   CO2 + H2O ⇌ Carbonic acid  (cytosol)
   Genes: FSC11_RS10715

4. Nitric oxide dioxygenase (NODOx), EC 1.14.12.17
   NADH + 2 Nitric oxide + 2 O2 → H+ + NAD+ + 2 Nitrate  (cytosol)
   Genes: hmpA

5. Ferredoxin-nitrate reductase (NAR_syn), EC 1.7.7.2
   2 H+ + Nitrate + 2 Reduced ferredoxin → H2O + Nitrite + 2 Oxidized ferredoxin  (cytosol)
   Genes: WP_076753564.1

6. Nitric oxide dioxygenase (NODOy), EC 1.14.12.17
   NADPH + 2 Nitric oxide + 2 O2 → H+ + NADP+ + 2 Nitrate  (cytosol)
   Genes: hmpA

7. Ureidoglycolate hydrolase (UGLYCH), EC 3.5.3.19
   2 H+ + H2O + (-)-Ureidoglycolate → CO2 + Glyoxylate + 2 Ammonium  (cytosol)
   Genes: WP_004890842.1

Genes: WP_076752876.1, WP_000628076.1, FSC11_RS10715, WP_076753564.1, hmpA, WP_004890842.1